Organism: Reinekea marinisedimentorum. Proteins placed by automatic annotation (unreviewed entries).

Member: purine-nucleoside phosphorylase (EC 2.4.2.1). Genes: BCF53_103303 (A0A4V2UK38)
  a purine D-ribonucleoside + phosphate = a purine nucleobase + alpha-D-ribose 1-phosphate [RHEA:19805]

Pathway: purine nucleoside salvage (purine metabolism) in Reinekea marinisedimentorum.
